# Solute transport > carrier-mediated transport > MOP superfamily > MATE family

Organism: Amborella trichopoda
Source: MapMan bin assignment (PLAZA 5.0)

Solute transport > carrier-mediated transport > MOP superfamily > MATE family > metabolite transporter (DTX) (46):
ATR1098G134, ATR0580G082, ATR0691G096, ATR0824G140, ATR0684G074, ATR0680G384, ATR0753G074, ATR0752G063, ATR0313G001, ATR0737G094, ATR0733G047, ATR0680G287, ATR0824G141, ATR0757G185, ATR0824G101, ATR0824G086, ATR0680G409, ATR0684G049, ATR0691G239, ATR0810G013, ATR0767G111, ATR0733G011, ATR1134G083, ATR0824G230, ATR0824G190,
ATR0691G014, ATR0691G028, ATR0647G001, ATR0824G217, ATR0753G158, ATR0602G290, ATR0733G252, ATR0733G129, ATR0684G065, ATR0753G147, ATR0733G235, ATR0019G032, ATR0763G031, ATR0691G126, ATR0824G162, ATR0824G226, ATR0796G127, ATR1127G130, ATR0733G161, ATR0763G014, ATR0582G257

Solute transport > carrier-mediated transport > MOP superfamily > MATE family > metabolite transporter (EDS5) (2):
- ATR0661G040
- ATR0661G387

Solute transport > carrier-mediated transport > MOP superfamily > MATE family > metal-citrate complex transporter (FRD) (3):
ATR0661G425 ATR0605G372 ATR0594G056

Identifier: 24.2.4.1
Parent bin: Solute transport > carrier-mediated transport > MOP superfamily
Child terms with annotated genes: Solute transport > carrier-mediated transport > MOP superfamily > MATE family > metabolite transporter (DTX) (46); Solute transport > carrier-mediated transport > MOP superfamily > MATE family > metabolite transporter (EDS5) (2); Solute transport > carrier-mediated transport > MOP superfamily > MATE family > metal-citrate complex transporter (FRD) (3)
